# Purine metabolism - Amedibacterium intestinale JCM 30884
KEGG pathway aarg00230
Organism: Amedibacterium intestinale JCM 30884 (Prokaryotes > Bacteria > other Bacillota > Amedibacterium)
Genes are placed on KEGG's reference pathway by orthology. The organism may not use every step.
Class: Metabolism > Nucleotide metabolism

[De novo purine biosynthesis, PRPP + glutamine => IMP (module M00048, partly present)]
1) 5-Phospho-alpha-D-ribose 1-diphosphate + L-Glutamine => 5-Phosphoribosylamine. 5-Phosphoribosylamine + Diphosphate + L-Glutamate <=> L-Glutamine + 5-Phospho-alpha-D-ribose 1-diphosphate + H2O (R01072, EC 2.4.2.14). Catalysed by amidophosphoribosyltransferase: Aargi30884_28180.
2) 5-Phosphoribosylamine => 5'-Phosphoribosylglycinamide. ATP + 5-Phosphoribosylamine + Glycine <=> ADP + Orthophosphate + 5'-Phosphoribosylglycinamide (R04144, EC 6.3.4.13). Catalysed by phosphoribosylamine---glycine ligase: purD (Aargi30884_19890).
3) 5'-Phosphoribosylglycinamide => 5'-Phosphoribosyl-N-formylglycinamide. 10-Formyltetrahydrofolate + 5'-Phosphoribosylglycinamide <=> Tetrahydrofolate + 5'-Phosphoribosyl-N-formylglycinamide (R04325, EC 2.1.2.2). Catalysed by phosphoribosylglycinamide formyltransferase 1: purN (Aargi30884_21070).
4) 5'-Phosphoribosyl-N-formylglycinamide => 2-(Formamido)-N1-(5'-phosphoribosyl)acetamidine. ATP + 5'-Phosphoribosyl-N-formylglycinamide + L-Glutamine + H2O <=> ADP + Orthophosphate + 2-(Formamido)-N1-(5'-phosphoribosyl)acetamidine + L-Glutamate (R04463, EC 6.3.5.3). Catalysed by phosphoribosylformylglycinamidine synthase: purQ_purL (Aargi30884_21090).
5) 2-(Formamido)-N1-(5'-phosphoribosyl)acetamidine => Aminoimidazole ribotide. ATP + 2-(Formamido)-N1-(5'-phosphoribosyl)acetamidine <=> ADP + Orthophosphate + Aminoimidazole ribotide (R04208, EC 6.3.3.1). Catalysed by phosphoribosylformylglycinamidine cyclo-ligase: purM (Aargi30884_21080).
6) Aminoimidazole ribotide => 5-Carboxyamino-1-(5-phospho-D-ribosyl)imidazole. Reaction R07404. No gene is listed for this step.
7) 5-Carboxyamino-1-(5-phospho-D-ribosyl)imidazole <=> 1-(5-Phospho-D-ribosyl)-5-amino-4-imidazolecarboxylate (R07405, EC 5.4.99.18). Catalysed by 5-(carboxyamino)imidazole ribonucleotide mutase: purE (Aargi30884_21100).
8) 1-(5-Phospho-D-ribosyl)-5-amino-4-imidazolecarboxylate <=> 1-(5'-Phosphoribosyl)-5-amino-4-(N-succinocarboxamide)-imidazole. ATP + 1-(5-Phospho-D-ribosyl)-5-amino-4-imidazolecarboxylate + L-Aspartate <=> ADP + Orthophosphate + 1-(5'-Phosphoribosyl)-5-amino-4-(N-succinocarboxamide)-imidazole (R04591, EC 6.3.2.6). Catalysed by phosphoribosylaminoimidazole-succinocarboxamide synthase: purC (Aargi30884_05150).
9) 1-(5'-Phosphoribosyl)-5-amino-4-(N-succinocarboxamide)-imidazole <=> 1-(5'-Phosphoribosyl)-5-amino-4-imidazolecarboxamide. 1-(5'-Phosphoribosyl)-5-amino-4-(N-succinocarboxamide)-imidazole <=> Fumarate + 1-(5'-Phosphoribosyl)-5-amino-4-imidazolecarboxamide (R04559, EC 4.3.2.2). Catalysed by adenylosuccinate lyase: Aargi30884_05160.
10) 1-(5'-Phosphoribosyl)-5-amino-4-imidazolecarboxamide => 1-(5'-Phosphoribosyl)-5-formamido-4-imidazolecarboxamide. 10-Formyltetrahydrofolate + 1-(5'-Phosphoribosyl)-5-amino-4-imidazolecarboxamide <=> Tetrahydrofolate + 1-(5'-Phosphoribosyl)-5-formamido-4-imidazolecarboxamide (R04560, EC 2.1.2.3). Catalysed by phosphoribosylaminoimidazolecarboxamide formyltransferase / IMP cyclohydrolase: purH (Aargi30884_21060).
11) 1-(5'-Phosphoribosyl)-5-formamido-4-imidazolecarboxamide <=> IMP. IMP + H2O <=> 1-(5'-Phosphoribosyl)-5-formamido-4-imidazolecarboxamide (R01127, EC 3.5.4.10). Catalysed by phosphoribosylaminoimidazolecarboxamide formyltransferase / IMP cyclohydrolase: purH.

[Guanine ribonucleotide biosynthesis, IMP => GDP,GTP (module M00050, partly present)]
1) IMP => Xanthosine 5'-phosphate. IMP + NAD+ + H2O <=> Xanthosine 5'-phosphate + NADH + H+ (R01130, EC 1.1.1.205). Catalysed by IMP dehydrogenase: Aargi30884_26510.
2) Xanthosine 5'-phosphate => GMP. ATP + Xanthosine 5'-phosphate + Ammonia <=> AMP + Diphosphate + GMP (R01230, EC 6.3.5.2). Catalysed by GMP synthase (glutamine-hydrolysing): guaA (Aargi30884_13050). Alternatively: ATP + Xanthosine 5'-phosphate + L-Glutamine + H2O <=> AMP + Diphosphate + GMP + L-Glutamate (R01231, EC 6.3.5.2). Catalysed by GMP synthase (glutamine-hydrolysing): guaA.
3) GMP <=> GDP. ATP + GMP <=> ADP + GDP (R00332, EC 2.7.4.8). Catalysed by guanylate kinase: gmk (Aargi30884_02570).
4) GDP <=> GTP. Reaction R00330. No gene is listed for this step.

[Adenine ribonucleotide degradation, AMP => Urate (module M00958, partly present)]
1) AMP => IMP. Reaction R00181. No gene is listed for this step.
2) IMP => Inosine. IMP + H2O <=> Inosine + Orthophosphate (R01126, EC 3.1.3.5). Catalysed by 5'-nucleotidase: Aargi30884_05360.
3) From the substrate of step 1: AMP => Adenosine. AMP + H2O <=> Adenosine + Orthophosphate (R00183, EC 3.1.3.5). Catalysed by 5'-nucleotidase: Aargi30884_05360.
4) Adenosine => Inosine. Adenosine + H2O <=> Inosine + Ammonia (R01560, EC 3.5.4.4). Catalysed by purine-nucleoside/S-methyl-5'-thioadenosine phosphorylase / adenosine deaminase: ylmD (Aargi30884_29610).
5) Inosine <=> Hypoxanthine. Inosine + Orthophosphate <=> Hypoxanthine + alpha-D-Ribose 1-phosphate (R01863, EC 2.4.2.1). Catalysed by purine-nucleoside phosphorylase: pupG (Aargi30884_26210); purine-nucleoside phosphorylase: Aargi30884_26290; purine-nucleoside/S-methyl-5'-thioadenosine phosphorylase / adenosine deaminase: ylmD.
6) Hypoxanthine => Xanthine. Reaction R01768 or R01769. No gene is listed for this step.
7) Xanthine => Urate. Reaction R02103 or R02107. No gene is listed for this step.

[Adenine ribonucleotide biosynthesis, IMP => ADP,ATP (module M00049, partly present)]
1) IMP => N6-(1,2-Dicarboxyethyl)-AMP. GTP + IMP + L-Aspartate <=> GDP + Orthophosphate + N6-(1,2-Dicarboxyethyl)-AMP (R01135, EC 6.3.4.4). Catalysed by adenylosuccinate synthase: purA (Aargi30884_05190).
2) N6-(1,2-Dicarboxyethyl)-AMP => AMP. N6-(1,2-Dicarboxyethyl)-AMP <=> Fumarate + AMP (R01083, EC 4.3.2.2). Catalysed by adenylosuccinate lyase: Aargi30884_05160.
3) AMP <=> ADP. ATP + AMP <=> 2 ADP (R00127, EC 2.7.4.3). Catalysed by adenylate kinase: adk (Aargi30884_25160).
4) ADP <=> ATP. Reaction R00331. No gene is listed for this step.

[Guanine ribonucleotide degradation, GMP => Urate (module M00959, partly present)]
1) GMP => Guanosine. GMP + H2O <=> Guanosine + Orthophosphate (R01227, EC 3.1.3.5). Catalysed by 5'-nucleotidase: Aargi30884_05360.
2) Guanosine <=> Guanine. Guanosine + Orthophosphate <=> Guanine + alpha-D-Ribose 1-phosphate (R02147, EC 2.4.2.1). Catalysed by purine-nucleoside phosphorylase: pupG; purine-nucleoside phosphorylase: Aargi30884_26290; purine-nucleoside/S-methyl-5'-thioadenosine phosphorylase / adenosine deaminase: ylmD.
3) Guanine => Xanthine. Reaction R01676. No gene is listed for this step.
4) Xanthine => Urate. Reaction R02103 or R02107. No gene is listed for this step.

[Further reactions]
- D-Ribose 5-phosphate => 5-Phospho-alpha-D-ribose 1-diphosphate. ATP + D-Ribose 5-phosphate <=> AMP + 5-Phospho-alpha-D-ribose 1-diphosphate (R01049, EC 2.7.6.1). Catalysed by ribose-phosphate pyrophosphokinase: prs (Aargi30884_22300).
- 1-(5'-Phosphoribosyl)-5-amino-4-imidazolecarboxamide <=> 5-Amino-4-imidazolecarboxyamide. 1-(5'-Phosphoribosyl)-5-amino-4-imidazolecarboxamide + Diphosphate <=> 5-Amino-4-imidazolecarboxyamide + 5-Phospho-alpha-D-ribose 1-diphosphate (R04378, EC 2.4.2.7). Catalysed by adenine phosphoribosyltransferase: apt (Aargi30884_04060).
- Adenine => Hypoxanthine. Adenine + H2O <=> Hypoxanthine + Ammonia (R01244, EC 3.5.4.2). Catalysed by adenine deaminase: ade (Aargi30884_18150).
- Hypoxanthine => IMP. IMP + Diphosphate <=> Hypoxanthine + 5-Phospho-alpha-D-ribose 1-diphosphate (R01132, EC 2.4.2.8). Catalysed by hypoxanthine phosphoribosyltransferase: hpt (Aargi30884_18890).
- Adenine <=> Deoxyadenosine. Deoxyadenosine + Orthophosphate <=> Adenine + 2-Deoxy-D-ribose 1-phosphate (R02557, EC 2.4.2.1). Catalysed by purine-nucleoside phosphorylase: pupG; purine-nucleoside phosphorylase: Aargi30884_26290.
- dAMP <=> dADP. ATP + dAMP <=> ADP + dADP (R01547, EC 2.7.4.3). Catalysed by adenylate kinase: adk.
- dAMP <=> Deoxyadenosine. dAMP + H2O <=> Deoxyadenosine + Orthophosphate (R02088, EC 3.1.3.5). Catalysed by 5'-nucleotidase: Aargi30884_05360.
- Deoxyinosine <=> Hypoxanthine. Deoxyinosine + Orthophosphate <=> Hypoxanthine + 2-Deoxy-D-ribose 1-phosphate (R02748, EC 2.4.2.1). Catalysed by purine-nucleoside phosphorylase: pupG; purine-nucleoside phosphorylase: Aargi30884_26290.
- AMP <=> Adenine. AMP + Diphosphate <=> Adenine + 5-Phospho-alpha-D-ribose 1-diphosphate (R00190, EC 2.4.2.7). Catalysed by adenine phosphoribosyltransferase: apt.
- Adenosine <=> Adenine. Adenosine + Orthophosphate <=> Adenine + alpha-D-Ribose 1-phosphate (R01561, EC 2.4.2.1). Catalysed by purine-nucleoside phosphorylase: pupG; purine-nucleoside phosphorylase: Aargi30884_26290; purine-nucleoside/S-methyl-5'-thioadenosine phosphorylase / adenosine deaminase: ylmD.
- Xanthine => Xanthosine 5'-phosphate. Xanthosine 5'-phosphate + Diphosphate <=> Xanthine + 5-Phospho-alpha-D-ribose 1-diphosphate (R02142, EC 2.4.2.22, 2.4.2.8). Catalysed by hypoxanthine phosphoribosyltransferase: hpt; xanthine phosphoribosyltransferase: xpt1 (Aargi30884_03180).
- Xanthosine 5'-phosphate => Xanthosine. Xanthosine 5'-phosphate + H2O <=> Xanthosine + Orthophosphate (R02719, EC 3.1.3.5). Catalysed by 5'-nucleotidase: Aargi30884_05360.
- Xanthosine <=> Xanthine. Xanthosine + Orthophosphate <=> Xanthine + alpha-D-Ribose 1-phosphate (R02297, EC 2.4.2.1). Catalysed by purine-nucleoside phosphorylase: pupG; purine-nucleoside phosphorylase: Aargi30884_26290.
- ADP => dADP. dADP + Thioredoxin disulfide + H2O <=> Thioredoxin + ADP (R02017, EC 1.17.4.1). Catalysed by ribonucleoside-diphosphate reductase alpha chain: Aargi30884_21890; ribonucleoside-diphosphate reductase beta chain: nrdB (Aargi30884_21880).
- ATP => dATP. ATP + Formate <=> dATP + CO2 + H2O (R11634, EC 1.1.98.6). Catalysed by ribonucleoside-triphosphate reductase (formate): nrdD_1 (Aargi30884_10550), nrdD_2 (Aargi30884_26700).
- Guanine => GMP. GMP + Diphosphate <=> Guanine + 5-Phospho-alpha-D-ribose 1-diphosphate (R01229, EC 2.4.2.22, 2.4.2.8). Catalysed by hypoxanthine phosphoribosyltransferase: hpt; xanthine phosphoribosyltransferase: xpt1.
- GDP => dGDP. dGDP + Thioredoxin disulfide + H2O <=> GDP + Thioredoxin (R02019, EC 1.17.4.1). Catalysed by ribonucleoside-diphosphate reductase alpha chain: Aargi30884_21890; ribonucleoside-diphosphate reductase beta chain: nrdB.
- dGTP => dGMP. dGTP + H2O <=> dGMP + Diphosphate (R01855, EC 3.6.1.-). Catalysed by XTP/dITP diphosphohydrolase: Aargi30884_08980.
- dGMP <=> Deoxyguanosine. dGMP + H2O <=> Deoxyguanosine + Orthophosphate (R01968, EC 3.1.3.5). Catalysed by 5'-nucleotidase: Aargi30884_05360.
- dGMP <=> dGDP. ATP + dGMP <=> ADP + dGDP (R02090, EC 2.7.4.8). Catalysed by guanylate kinase: gmk.
- N6-Succino-2-amino-2'-deoxyadenylate => dZMP. N6-Succino-2-amino-2'-deoxyadenylate <=> dZMP + Fumarate (R12851, EC 4.3.2.2). Catalysed by adenylosuccinate lyase: Aargi30884_05160.
- dZMP => dZDP. dZMP + ATP <=> dZDP + ADP (R12852, EC 2.7.4.8). Catalysed by guanylate kinase: gmk.
- Deoxyguanosine <=> Guanine. Deoxyguanosine + Orthophosphate <=> Guanine + 2-Deoxy-D-ribose 1-phosphate (R01969, EC 2.4.2.1). Catalysed by purine-nucleoside phosphorylase: pupG; purine-nucleoside phosphorylase: Aargi30884_26290.
- GTP => Guanosine 3'-diphosphate 5'-triphosphate. ATP + GTP <=> AMP + Guanosine 3'-diphosphate 5'-triphosphate (R00429, EC 2.7.6.5). Catalysed by GTP diphosphokinase / guanosine-3',5'-bis(diphosphate) 3'-diphosphatase: relA (Aargi30884_04070).
- Guanosine 3'-diphosphate 5'-triphosphate <=> Guanosine 3',5'-bis(diphosphate). Guanosine 3'-diphosphate 5'-triphosphate + H2O <=> Guanosine 3',5'-bis(diphosphate) + Orthophosphate (R03409, EC 3.6.1.11, 3.6.1.40). Catalysed by exopolyphosphatase / guanosine-5'-triphosphate,3'-diphosphate pyrophosphatase: Aargi30884_26000.
- Guanosine 3',5'-bis(diphosphate) <=> GDP. Guanosine 3',5'-bis(diphosphate) + H2O <=> GDP + Diphosphate (R00336, EC 3.1.7.2). Catalysed by GTP diphosphokinase / guanosine-3',5'-bis(diphosphate) 3'-diphosphatase: relA.
- GTP => dGTP. GTP + Formate <=> dGTP + CO2 + H2O (R11633, EC 1.1.98.6). Catalysed by ribonucleoside-triphosphate reductase (formate): nrdD_1, nrdD_2.
- ITP => IMP. ITP + H2O <=> IMP + Diphosphate (R00720, EC 3.6.1.66). Catalysed by XTP/dITP diphosphohydrolase: Aargi30884_08980.
- ADP-ribose => D-Ribose 5-phosphate. ADP-ribose + H2O <=> AMP + D-Ribose 5-phosphate (R01054, EC 3.6.1.13, 3.6.1.-). Catalysed by ADP-ribose diphosphatase: Aargi30884_04300.
- alpha-D-Ribose 1-phosphate <=> D-Ribose 5-phosphate (R01057, EC 5.4.2.2, 5.4.2.7). Catalysed by phosphoglucomutase: pgcA (Aargi30884_26800); phosphopentomutase: deoB (Aargi30884_05210).
- XTP => Xanthosine 5'-phosphate. XTP + H2O <=> Xanthosine 5'-phosphate + Diphosphate (R02720, EC 3.6.1.66). Catalysed by XTP/dITP diphosphohydrolase: Aargi30884_08980.
- dITP => 2'-Deoxyinosine 5'-phosphate. dITP + H2O <=> 2'-Deoxyinosine 5'-phosphate + Diphosphate (R03531, EC 3.6.1.66). Catalysed by XTP/dITP diphosphohydrolase: Aargi30884_08980.
- 2',3'-Cyclic AMP => 3'-AMP. 2',3'-Cyclic AMP + H2O <=> 3'-AMP (R03537, EC 3.1.4.16). Catalysed by 2',3'-cyclic-nucleotide 2'-phosphodiesterase: ymdB (Aargi30884_07310).
- 2',3'-Cyclic GMP => Guanosine 3'-phosphate. 2',3'-Cyclic GMP + H2O <=> Guanosine 3'-phosphate (R05135, EC 3.1.4.16). Catalysed by 2',3'-cyclic-nucleotide 2'-phosphodiesterase: ymdB.

[Modules complete in this genome]
- PRPP biosynthesis, ribose-5P => PRPP (M00005)
